Organism: Adhaeribacter aerolatus. Proteins placed by automatic annotation (unreviewed entries).

Sub-pathway: L-histidine from 5-phospho-alpha-D-ribose 1-diphosphate
Step 1 of 9: ATP phosphoribosyltransferase (EC 2.4.2.17). Genes: hisG (AAE02nite_13020, A0A512AV93)
  1-(5-phospho-beta-D-ribosyl)-ATP + diphosphate = 5-phospho-alpha-D-ribose 1-diphosphate + ATP [RHEA:18473]
Step 3 of 9: phosphoribosyl-AMP cyclohydrolase (EC 3.5.4.19); phosphoribosyl-ATP diphosphatase (EC 3.6.1.31). Genes: hisI (AAE02nite_12950, A0A512AV81)
  1-(5-phospho-beta-D-ribosyl)-5'-AMP + H2O = 1-(5-phospho-beta-D-ribosyl)-5-[(5-phospho-beta-D-ribosylamino)methylideneamino]imidazole-4-carboxamide [RHEA:20049]
  1-(5-phospho-beta-D-ribosyl)-ATP + H2O = 1-(5-phospho-beta-D-ribosyl)-5'-AMP + diphosphate + H(+) [RHEA:22828]
Step 4 of 9: 1-(5-phosphoribosyl)-5-[(5-phosphoribosylamino)methylideneamino]imidazole-4-carboxamide isomerase (EC 5.3.1.16). Genes: hisA (AAE02nite_12970, A0A512AVB9)
  1-(5-phospho-beta-D-ribosyl)-5-[(5-phospho-beta-D-ribosylamino)methylideneamino]imidazole-4-carboxamide = 5-[(5-phospho-1-deoxy-D-ribulos-1-ylimino)methylamino]-1-(5-phospho-beta-D-ribosyl)imidazole-4-carboxamide [RHEA:15469]
Step 5 of 9: imidazole glycerol-phosphate synthase (EC 4.3.2.10). Genes: hisF (AAE02nite_12960, A0A512AV94)
  5-[(5-phospho-1-deoxy-D-ribulos-1-ylimino)methylamino]-1-(5-phospho-beta-D-ribosyl)imidazole-4-carboxamide + L-glutamine = D-erythro-1-(imidazol-4-yl)glycerol 3-phosphate + 5-amino-1-(5-phospho-beta-D-ribosyl)imidazole-4-carboxamide + L-glutamate + H(+) [RHEA:24793]
Step 5 of 9: imidazole glycerol-phosphate synthase (EC 4.3.2.10); glutaminase (EC 3.5.1.2). Genes: hisH (AAE02nite_12980, A0A512AV86)
  5-[(5-phospho-1-deoxy-D-ribulos-1-ylimino)methylamino]-1-(5-phospho-beta-D-ribosyl)imidazole-4-carboxamide + L-glutamine = D-erythro-1-(imidazol-4-yl)glycerol 3-phosphate + 5-amino-1-(5-phospho-beta-D-ribosyl)imidazole-4-carboxamide + L-glutamate + H(+) [RHEA:24793]
  L-glutamine + H2O = L-glutamate + NH4(+) [RHEA:15889]
Step 6 of 9: imidazoleglycerol-phosphate dehydratase (EC 4.2.1.19); histidinol-phosphatase (EC 3.1.3.15). Genes: hisB (AAE02nite_12990, A0A512AVA1)
  D-erythro-1-(imidazol-4-yl)glycerol 3-phosphate = 3-(imidazol-4-yl)-2-oxopropyl phosphate + H2O [RHEA:11040]
  L-histidinol phosphate + H2O = L-histidinol + phosphate [RHEA:14465]
Step 7 of 9: histidinol-phosphate transaminase (EC 2.6.1.9). Genes: hisC_1 (AAE02nite_13000, A0A512AV90)
  L-histidinol phosphate + 2-oxoglutarate = 3-(imidazol-4-yl)-2-oxopropyl phosphate + L-glutamate [RHEA:23744]
Step 9 of 9: histidinol dehydrogenase (EC 1.1.1.23). Genes: hisD (AAE02nite_13010, A0A512AVQ3)
  L-histidinol + 2 NAD(+) + H2O = L-histidine + 2 NADH + 3 H(+) [RHEA:20641]

Pathway: L-histidine biosynthesis (amino-acid biosynthesis) in Adhaeribacter aerolatus.
